Mild drought

Organism: Musa acuminata
Source: Plant Reactome R-MAC-9928970

Inferred computationally, by protein orthology, from the curated rice pathway; names of forms and residue numbers follow that pathway's proteins.

Parent pathway: Flowering under drought stress
Sub-pathways:
- Drought escape (DE) via ABA-dependent pathway
- Drought escape (DE) via ABA-independent pathway

Participating genes (sub-pathways included) (20): Ma02_g06530, Ma03_g06930, Ma03_g08280, Ma04_g08580, Ma04_g23400, Ma05_g05440, Ma05_g10000, Ma05_g15310, Ma05_g26820, Ma06_g05830, Ma06_g32210, Ma07_g09610, Ma08_g01820, Ma09_g19760, Ma09_g27730, Ma10_g05450, Ma10_g07450, Ma10_g20950, Ma10_g21700, Ma10_g27250